A KEGG organism pathway
Organism: Microcella daejeonensis (Prokaryotes > Bacteria > Actinomycetota > Microcella)
Derived from the reference map by orthology, which does not show that the pathway is active here.

Reactions
  Dolichyl phosphate D-mannose + [Protein]-L-serine => (Man)1 (Ser/Thr)1. Dolichyl phosphate D-mannose + [Protein]-L-serine <=> Dolichyl phosphate + G13027 (R07620, EC 2.4.1.109). Catalysed by dolichyl-phosphate-mannose-protein mannosyltransferase: OVN18_07975.

The pathway described above: Mannose type O-glycan biosynthesis - Microcella daejeonensis
KEGG pathway mdb00515
Class: Metabolism > Glycan biosynthesis and metabolism
